Pathway: Nitrogen metabolism - Deinococcus deserti
KEGG pathway ddr00910
Organism: Deinococcus deserti (Prokaryotes > Bacteria > Deinococcota > Deinococcus)
Genes are placed on KEGG's reference pathway by orthology. The organism may not use every step.
Class: Metabolism > Energy metabolism

Assimilatory nitrate reduction, nitrate => ammonia (module M00531, partly present):
1. Nitrate <=> Nitrite. Nitrite + Acceptor + H2O <=> Nitrate + Reduced acceptor (R00798, EC 1.7.99.-). Catalysed by assimilatory nitrate reductase catalytic subunit: nasC (Deide_18150).
2. Nitrite => Ammonia. Ammonia + 3 NAD+ + 2 H2O <=> Nitrite + 3 NADH + 3 H+ (R00787, EC 1.7.1.15). Catalysed by nitrite reductase (NADH) large subunit: nasB (Deide_18160); nitrite reductase (NADH) small subunit: nirD (Deide_18170).

Further reactions:
  Ammonia => L-Glutamine. ATP + L-Glutamate + Ammonia <=> ADP + Orthophosphate + L-Glutamine (R00253, EC 6.3.1.2). Catalysed by glutamine synthetase: Deide_12570, Deide_12580, glnA (Deide_3p00760).
  L-Glutamate <=> Ammonia. L-Glutamate + NAD+ + H2O <=> 2-Oxoglutarate + Ammonia + NADH + H+ (R00243, EC 1.4.1.3). Catalysed by glutamate dehydrogenase (NAD(P)+): gdhA (Deide_18260), gdhA (Deide_18270).
  L-Glutamate <=> Ammonia. L-Glutamate + NADP+ + H2O <=> 2-Oxoglutarate + Ammonia + NADPH + H+ (R00248, EC 1.4.1.13, 1.4.1.3). Catalysed by glutamate dehydrogenase (NAD(P)+): gdhA; glutamate synthase (NADPH) large chain: Deide_20950; glutamate synthase (NADPH) small chain: Deide_20940.
  L-Glutamine => L-Glutamate. 2 L-Glutamate + NADP+ <=> L-Glutamine + 2-Oxoglutarate + NADPH + H+ (R00114, EC 1.4.1.13). Catalysed by glutamate synthase (NADPH) large chain: Deide_20950; glutamate synthase (NADPH) small chain: Deide_20940.
  CO2 => HCO3-. HCO3- + H+ <=> CO2 + H2O (R10092, EC 4.2.1.1). Catalysed by carbonic anhydrase: Deide_01220.
  2-Nitropropane => Nitrite. Ethylnitronate + Oxygen + Reduced FMN <=> Acetaldehyde + Nitrite + FMN + H2O (R00025, EC 1.13.12.16). Catalysed by nitronate monooxygenase: Deide_09560.
  Nitrile => Ammonia. Nitrile + 2 H2O <=> Carboxylate + Ammonia (R00540, EC 3.5.5.1). Catalysed by nitrilase: Deide_2p01420.

Other genes on the map:
  putative nitrite extrusion protein (Deide_18140): putative membrane protein [K02575]
